# Oxidative phosphorylation - Owenweeksia hongkongensis
KEGG pathway oho00190
Organism: Owenweeksia hongkongensis (Prokaryotes > Bacteria > Bacteroidota > Owenweeksia)
Derived from the reference map by orthology, which does not show that the pathway is active here.
Class: Metabolism > Energy metabolism

[Reactions]
Succinate + Quinone => Fumarate + Hydroquinone. Quinone + Succinate <=> Hydroquinone + Fumarate (R02164, EC 1.3.5.1). Catalysed by succinate dehydrogenase flavoprotein subunit: Oweho_2662; succinate dehydrogenase iron-sulfur subunit: Oweho_2664; succinate dehydrogenase cytochrome b subunit: Oweho_2661.

[Other genes on the map]
Oweho_0758: NADH dehydrogenase, FAD-containing subunit [K03885; EC 1.6.5.9]
Oweho_1907: protoheme IX farnesyltransferase [K02257; EC 2.5.1.141]
Oweho_1904: hypothetical protein [K02277; EC 7.1.1.9]
Oweho_1905: heme/copper-type cytochrome/quinol oxidase, subunit 3 [K02276; EC 7.1.1.9]
Oweho_1906: heme/copper-type cytochrome/quinol oxidase, subunit 3 [K02276; EC 7.1.1.9]
Oweho_1923: heme/copper-type cytochrome/quinol oxidase, subunit 1 [K02274; EC 7.1.1.9]
Oweho_1924: heme/copper-type cytochrome/quinol oxidase, subunit 2 [K02275; EC 7.1.1.9]
Oweho_3006: uncharacterized protein required for cytochrome oxidase assembly [K02259; EC 1.17.99.9]
Oweho_2085: cytochrome c oxidase, cbb3-type, subunit I/cytochrome c oxidase, cbb3-type, subunit II [K15862; EC 7.1.1.9]
Oweho_2086: Cbb3-type cytochrome oxidase component FixQ [K00407]
Oweho_2087: cytochrome c, mono- and diheme variants family [K00406]
Oweho_2373: proton translocating ATP synthase, F1 alpha subunit [K02111; EC 7.1.2.2, 7.2.2.1]
Oweho_2862: ATP synthase, F1 beta subunit [K02112; EC 7.1.2.2, 7.2.2.1]
Oweho_2374: ATP synthase, F1 gamma subunit [K02115]
Oweho_2372: ATP synthase, F1 delta subunit [K02113]
Oweho_2863: F0F1-type ATP synthase, epsilon subunit [K02114]
Oweho_2369: F0F1-type ATP synthase, alpha subunit [K02108]
Oweho_2371: ATP synthase, F0 subunit b [K02109]
Oweho_2370: ATP synthase, F0 subunit c [K02110]
Oweho_0237: inorganic pyrophosphatase [K01507; EC 3.6.1.1]
Oweho_1180: polyphosphate kinase 1 [K00937; EC 2.7.4.1]

[Modules complete in this genome]
Cytochrome c oxidase, cbb3-type (M00156)
Cytochrome c oxidase, prokaryotes (M00155)
F-type ATPase, prokaryotes and chloroplasts (M00157)
